One subsystem of EMBL GEMs Halobacillus hunanensis Marseille P3457, a genome-scale metabolic model of Halobacillus hunanensis Marseille P3457: 3 reactions and 7 genes.
The model file names no subsystems; reactions are grouped by the subsystem or pathway that their identifiers have in BiGG, VMH, KEGG or MetaCyc, so a group may be only a fragment of its pathway.

- Betaine aldehyde + H2O + NAD+ => Glycine betaine + 2 H+ + NADH in the cytosol. Betaine-aldehyde dehydrogenase (EC 1.2.1.8), encoded by WP_079525782.1 or WP_079526159.1 or WP_079528080.1 or WP_079529374.1.
- Hydrogen sulfide + L-Serine => L-Cysteine + H2O in the cytosol. L-cysteine (EC 4.2.1.22), encoded by WP_079530154.1.
- Glycine + H+ + Lipoylprotein => CO2 + S Aminomethyldihydrolipoylprotein in the cytosol. Glycine-cleavage complex (EC 1.4.4.2), encoded by WP_079530259.1 and WP_079530260.1.

Subsystem: Glycine, serine and threonine metabolism